Pathway: Valine, leucine and isoleucine degradation - Prevotella intermedia
KEGG pathway pit00280
Organism: Prevotella intermedia (Prokaryotes > Bacteria > Bacteroidota > Prevotella)
Genes are placed on KEGG's reference pathway by orthology. The organism may not use every step.
Class: Metabolism > Amino acid metabolism

## Reactions
* L-Leucine <=> 4-Methyl-2-oxopentanoate. L-Leucine + 2-Oxoglutarate <=> 4-Methyl-2-oxopentanoate + L-Glutamate (R01090, EC 2.6.1.42). Catalysed by branched-chain amino acid aminotransferase: ilvE (PIN17_A1339).
* Enzyme N6-(dihydrolipoyl)lysine => Enzyme N6-(lipoyl)lysine. Enzyme N6-(dihydrolipoyl)lysine + NAD+ <=> Enzyme N6-(lipoyl)lysine + NADH + H+ (R07618, EC 1.8.1.4). Catalysed by dihydrolipoyl dehydrogenase: PIN17_A1430.
* L-Valine <=> 3-Methyl-2-oxobutanoic acid. L-Valine + 2-Oxoglutarate <=> 3-Methyl-2-oxobutanoic acid + L-Glutamate (R01214, EC 2.6.1.42). Catalysed by branched-chain amino acid aminotransferase: ilvE.
* L-Isoleucine <=> (S)-3-Methyl-2-oxopentanoic acid. L-Isoleucine + 2-Oxoglutarate <=> (S)-3-Methyl-2-oxopentanoic acid + L-Glutamate (R02199, EC 2.6.1.42). Catalysed by branched-chain amino acid aminotransferase: ilvE.
